Galactose metabolism in Cyclobacterium xiamenense

Class: Carbohydrate metabolism. Proteins placed by automatic annotation (unreviewed entries).

Member: UDP-glucose 4-epimerase (EC 5.1.3.2). Genes: SAMN05192553_105285 (A0A1H7A0R8)
  UDP-alpha-D-glucose = UDP-alpha-D-galactose [RHEA:22168]
